Glutathione biosynthesis in Zymoseptoria brevis

Class: Sulfur metabolism. Proteins placed by automatic annotation (unreviewed entries).

Sub-pathway: glutathione from L-cysteine and L-glutamate
Step 1 of 2: glutamate--cysteine ligase (EC 6.3.2.2). Genes: TI39_contig594g00038 (A0A0F4GI76)
  L-cysteine + L-glutamate + ATP = gamma-L-glutamyl-L-cysteine + ADP + phosphate + H(+) [RHEA:13285]
Step 2 of 2: glutathione synthase (EC 6.3.2.3). Genes: TI39_contig412g00044 (A0A0F4GN18)
  gamma-L-glutamyl-L-cysteine + glycine + ATP = glutathione + ADP + phosphate + H(+) [RHEA:13557]

Not placed at a step:
Other members. Genes: TI39_contig4119g00034 (A0A0F4GED7)
